seleno-amino acid detoxification and volatilization III

Organism: Dioscorea rotundata
Source: DrotundataCyc enzyme list, placed on PMN pathways by enzyme name (computationally predicted pathway/genome database)

Identifier: PWY-6933
Synonyms: Se volatilization III; Se-amino acid detoxification and volatilization III; selenium volatilization III; seleno-compound volatilization III; dimethyldiselenide biosynthesis; DMeDSe biosynthesis; DMDSe biosynthesis
Pathway class: Seleno-Amino Acid Detoxification
Linked pathways: L-selenocysteine -> seleno-amino acid biosynthesis (plants)
Evidence in the reference record: computational

Summary (from the reference record of this pathway):
General Background Selenium is an essential micronutrient for animals and humans but has not yet been proven to be an essential micronutrient for land plants [PMID 11683552, 16307305]. There is evidence, however, of Chlamydomonas proteins that contains a selenocysteine residue suggesting that algal species might also require Se0 [PMID 17105189, 12110581]. The health requirement of Se0 for humans and animals can be met by crops and forage plants that contain selenocompounds. Helianthus annuus among the oilseed crops was shown to be a good source for this micronutrient [PMID 15012198]. In addition, there is evidence that certain seleno-compounds, including selenomethylselenocysteine, have anti-carcinogenic properties [PMID 21213327, 14748935]. Despite its importance as a micronutrient, higher concentrations of Se0 are toxic to humans, other animals, and plants largely because transporters and enzymes involved in sulfur and sulfo-compound metabolism can often erroneously substitute Se0 for sulfur and can misincorporate seleno-amino acids into proteins [PMID 21913064, 12753978, 16661781]. In general, plants take up both selenate and selenite from soil. A series of reduction steps converts selenate to selenide / hydrogen selenide and this is assimilated into the seleno-amino acids selenocysteine and selenomethionine [PMID 19309459]. In Se accumulator plants, these seleno-amino acids may be modified to create organic seleno-compounds for storage. Seasonal weeds like Silene gallica and Avena sterilis ludoviciana along with perennial weeds like Cirsium arvense employ this strategy and accumulate high amounts of Se0 [PMID 19800657]. Se accumulation can help to protect plants against attacks by prairie dogs, insects, and fungi (see refs in [PMID 21628258]). Other plants, like Arabidopsis thaliana col generate seleno-compounds as well, but rather than storing them, they transform them into less toxic volatile compounds such as dimethyl diselenide (DMDSe) that can then be released from the plants [PMID 10759525]. This process is also called phytovolatilization [PMID 19656903]. While these strategies directly benefit the plants that employ them, they can also be put to use for the phytoremediation of seleniferous soils that contain dangerously high amounts of Se0. Numerous insights into endogenous seleno-compound metabolism in plants have been gained through efforts to engineer plants that show improved selenium phytoremediation abilities [PMID 15005814, 19800657, 19893365, 17445958, 10759525]. About this pathway To reduce the risk of misincorporating selenocysteine into proteins, this compound can be methylated to form the non-coding seleno-amino acid selenomethylselenocysteine. Some Se hyperaccumulating plants may contain very high levels of this compound. In addition Se-non-accumulators and accumulators may also further metabolize selenomethylselenocysteine to produce the volatile dimethyl diselenide. For example, this compound, and not dimethyl selenide appears to be the only seleno-volatile compound produced by the hyperaccumulator Astragalus bisulcatus whereas both are made by Brassica juncea [PMID 14671009]. The exact steps involved in this pathway have not been elucidated. It is possible that a series of reactions involving first a selenium methylselenocysteine selenoxide intermediate and then a methaneseleniol intermediate are required, similar to the enzymatic steps observed for dimethyldisulfide biosynthesis [PMID 16307305]. It is also possible that some of the selenocysteine can be shunted toward dimethyl selenide production if enzymes such as the bacterial thiopurine methyltransferase are found to occur in plants [PMID 12003960, 16307305]. Selenocysteine may also be used to form L-γ-glutamyl-Se-methylselenocysteine as this compound has been seen to accumulate in Arabidopsis over-expressing a selenocysteine methyltransferase enzyme and natively, in the hyperaccumulator Astragalus bisulcatus [PMID 5370015, 16307305].

Steps:
1. L-selenocysteine + S-adenosyl-L-methionine => Se-methyl-L-selenocysteine + S-adenosyl-L-homocysteine + H+ (EC 2.1.1.280; RXN-11061)
   enzyme: selenocysteine methyltransferase, encoded by DRNTG_08807
2. Se-methyl-L-selenocysteine + H2O => methaneselenol + pyruvate + ammonium (EC 4.4.1.11; RXN-11063)
   no enzyme is linked to this step in the database

Genes (1): DRNTG_08807
